1,6-Anhydro-N-acetylmuramic Acid Recycling (SMP0478417, PW500120)

Organism: Alistipes indistinctus YIT 12060
Category: Metabolite Pathway / Metabolic
Propagated by homology from SMP0002076

Summary:
Most bacteria, including Escherichia coli, are composed of murein which protects and stabilizes the cell wall. Over half of the murein is broken down by Escherichia coli and recycled for the next generation. The main muropeptide is GlcNAc-anhydro-N-acetylmuramic acid (anhMurNAc)-l-Ala-γ-d-Glu-meso-Dap-d-Ala which enters the cytoplasm by AmpG protein. The peptide is then released from the muropeptide. 1,6-Anhydro-N-acetylmuramic acid (anhMurNAc) is recycled by its conversion to N-acetylglucosamine-phosphate (GlcNAc-P). The sugar is phosphorylated by anhydro-N-acetylmuramic acid kinase (AnmK) to produce MurNAc-P. Etherase cleaves MurNAc-P to produce N-acetyl-D-glucosamine 6-phosphate. The product can undergo further degradation or be recycled into peptidoglycan monomers. The pathway's final product is a peptidoglycan biosynthesis precursor, UDP-N-acetyl-α-D-muramate. The enzyme muropeptide ligase (mpl), attaches the recovered Ala-Glu-DAP tripeptide to the precursor UDP-N-acetyl-α-D-muramate to return to the peptide to the peptidoglycan biosynthetic pathway to synthesize the cell wall.

Proteins:
Fibronectin; Glutamine--fructose-6-phosphate aminotransferase [isomerizing]; N-acetylglucosamine-6-phosphate deacetylase; Phosphoglucosamine mutase

Genes in the diagram:
HMPREF9450_00854, HMPREF9450_01271, HMPREF9450_00305, HMPREF9450_01394, glmS, HMPREF9450_01048, HMPREF9450_02288

Compounds and other labels in the diagram:
1,6-anhydro-N-acetyl-β-muramate; Acetic acid; Acetyl-CoA; Adenosine diphosphate; Adenosine triphosphate; Coenzyme A; D-glucosamine 6-phosphate; D-Lactic acid; diphosphate; GlcNAc-1,6-anhMurNAc-L-Ala-?-D-Glu-DAP-D-Ala; Glucosamine-1P; Hydrogen Ion; L-Ala-γ-D-Glu-DAP-D-Ala; Lipopolysaccharide; N-Acetyl-D-glucosamine; N-Acetyl-D-Glucosamine 6-Phosphate; N-Acetyl-glucosamine 1-phosphate; N-acetyl-β-D-glucosamine(anhydrous)-N-acetylmuramate; N-Acetylmuramate 6-phosphate; Protein; Uridine diphosphate-N-acetylglucosamine; Uridine triphosphate; Water

Reactions among these elements:
1. N-Acetyl-D-Glucosamine 6-Phosphate + Water => D-glucosamine 6-phosphate + Acetic acid; catalysed by N-acetylglucosamine-6-phosphate deacetylase
2. D-glucosamine 6-phosphate <=> Glucosamine-1P; catalysed by phosphoglucosamine mutase